Pathway: Biotin metabolism - Spirosoma pollinicola
KEGG pathway spir00780
Organism: Spirosoma pollinicola (Prokaryotes > Bacteria > Bacteroidota > Spirosoma)
The steps and any description are KEGG's general ones. This genome's genes are matched to them by orthology.
Class: Metabolism > Metabolism of cofactors and vitamins

## Biotin biosynthesis, pimeloyl-ACP/CoA => biotin (module M00123, complete in this genome)
Step 1: Pimeloyl-[acyl-carrier protein] => 8-Amino-7-oxononanoate. Pimeloyl-[acyl-carrier protein] + L-Alanine <=> 8-Amino-7-oxononanoate + Acyl-carrier protein + CO2 (R10124, EC 2.3.1.47). Catalysed by 8-amino-7-oxononanoate synthase: CWM47_10420.
Step 2: New starting compound: Pimeloyl-CoA => 8-Amino-7-oxononanoate. Pimeloyl-CoA + L-Alanine <=> 8-Amino-7-oxononanoate + CoA + CO2 (R03210, EC 2.3.1.47). Catalysed by 8-amino-7-oxononanoate synthase: CWM47_10420.
Step 3: 8-Amino-7-oxononanoate => 7,8-Diaminononanoate. S-Adenosyl-L-methionine + 8-Amino-7-oxononanoate <=> S-Adenosyl-4-methylthio-2-oxobutanoate + 7,8-Diaminononanoate (R03231, EC 2.6.1.62). Catalysed by adenosylmethionine---8-amino-7-oxononanoate aminotransferase: bioA (CWM47_16285).
Step 4: 7,8-Diaminononanoate => Dethiobiotin. ATP + 7,8-Diaminononanoate + CO2 <=> ADP + Orthophosphate + Dethiobiotin (R03182, EC 6.3.3.3). Catalysed by dethiobiotin synthetase: bioD (CWM47_10425).
Step 5: Dethiobiotin => Biotin. Dethiobiotin + Sulfur donor + 2 S-Adenosyl-L-methionine + 2 e- + 2 H+ <=> Biotin + 2 L-Methionine + 2 5'-Deoxyadenosine (R01078, EC 2.8.1.6). Catalysed by biotin synthase: bioB (CWM47_07615).

## Pimeloyl-ACP biosynthesis, BioC-BioH pathway, malonyl-ACP => pimeloyl-ACP (module M00572, partly present)
Step 1: Malonyl-[acyl-carrier protein] => Malonyl-[acp] methyl ester. Reaction R09543. No gene is listed for this step.
Step 2: Malonyl-[acp] methyl ester => 3-Ketoglutaryl-[acp] methyl ester. Malonyl-[acp] methyl ester + Malonyl-[acyl-carrier protein] <=> 3-Ketoglutaryl-[acp] methyl ester + CO2 + Acyl-carrier protein (R10115, EC 2.3.1.179). Catalysed by 3-oxoacyl-[acyl-carrier-protein] synthase II: CWM47_06605, fabF (CWM47_11200), CWM47_22830, CWM47_22840, fabF (CWM47_29310).
Step 3: 3-Ketoglutaryl-[acp] methyl ester => 3-Hydroxyglutaryl-[acp] methyl ester. 3-Ketoglutaryl-[acp] methyl ester + NADPH + H+ <=> 3-Hydroxyglutaryl-[acp] methyl ester + NADP+ (R10116, EC 1.1.1.100). Catalysed by 3-oxoacyl-[acyl-carrier protein] reductase: CWM47_00750, CWM47_02630, fabG (CWM47_07445), CWM47_09205, CWM47_09510, CWM47_16050.
Step 4: 3-Hydroxyglutaryl-[acp] methyl ester => Enoylglutaryl-[acp] methyl ester. 3-Hydroxyglutaryl-[acp] methyl ester <=> Enoylglutaryl-[acp] methyl ester + H2O (R10117, EC 4.2.1.59). Catalysed by 3-hydroxyacyl-[acyl-carrier-protein] dehydratase: CWM47_06610, CWM47_22835.
Step 5: Enoylglutaryl-[acp] methyl ester => Glutaryl-[acp] methyl ester. Enoylglutaryl-[acp] methyl ester + NADPH + H+ <=> Glutaryl-[acp] methyl ester + NADP+ (R10118, EC 1.3.1.10). Catalysed by enoyl-[acyl-carrier protein] reductase I: CWM47_16305.
Step 6: Glutaryl-[acp] methyl ester => 3-Ketopimeloyl-[acp] methyl ester. Glutaryl-[acp] methyl ester + Malonyl-[acyl-carrier protein] <=> 3-Ketopimeloyl-[acp] methyl ester + CO2 + Acyl-carrier protein (R10119, EC 2.3.1.179). Catalysed by 3-oxoacyl-[acyl-carrier-protein] synthase II: CWM47_06605, fabF, CWM47_22830, CWM47_22840.
Step 7: 3-Ketopimeloyl-[acp] methyl ester => 3-Hydroxypimeloyl-[acp] methyl ester. 3-Ketopimeloyl-[acp] methyl ester + NADPH + H+ <=> 3-Hydroxypimeloyl-[acp] methyl ester + NADP+ (R10120, EC 1.1.1.100). Catalysed by 3-oxoacyl-[acyl-carrier protein] reductase: CWM47_00750, CWM47_02630, fabG, CWM47_09205, CWM47_09510, CWM47_16050.
Step 8: 3-Hydroxypimeloyl-[acp] methyl ester => Enoylpimeloyl-[acp] methyl ester. 3-Hydroxypimeloyl-[acp] methyl ester <=> Enoylpimeloyl-[acp] methyl ester + H2O (R10121, EC 4.2.1.59). Catalysed by 3-hydroxyacyl-[acyl-carrier-protein] dehydratase: CWM47_06610, CWM47_22835.
Step 9: Enoylpimeloyl-[acp] methyl ester => Pimeloyl-[acyl-carrier protein] methyl ester. Enoylpimeloyl-[acp] methyl ester + NADPH + H+ <=> Pimeloyl-[acyl-carrier protein] methyl ester + NADP+ (R10122, EC 1.3.1.10). Catalysed by enoyl-[acyl-carrier protein] reductase I: CWM47_16305.
Step 10: Pimeloyl-[acyl-carrier protein] methyl ester => Pimeloyl-[acyl-carrier protein]. Reaction R09725. No gene is listed for this step.

## Further reactions
  8-Amino-7-(carboxyamino)nonanoate => Dethiobiotin. 8-Amino-7-(carboxyamino)nonanoate + ATP <=> Dethiobiotin + ADP + Orthophosphate (R12934, EC 6.3.3.3). Catalysed by dethiobiotin synthetase: bioD.
  Biotin => Biotinyl-5'-AMP. ATP + Biotin <=> Diphosphate + Biotinyl-5'-AMP (R01074, EC 6.3.4.15). Catalysed by BirA family transcriptional regulator, biotin operon repressor / biotin---[acetyl-CoA-carboxylase] ligase: CWM47_18145.
  Biotinyl-5'-AMP => Holo-[carboxylase]. Biotinyl-5'-AMP + Apo-[carboxylase] <=> AMP + Holo-[carboxylase] (R05145, EC 6.3.4.15). Catalysed by BirA family transcriptional regulator, biotin operon repressor / biotin---[acetyl-CoA-carboxylase] ligase: CWM47_18145.

## Modules complete in this genome
  Biotin biosynthesis, pimeloyl-ACP/CoA => biotin (M00123)
